NAD(+) biosynthesis in Romboutsia hominis

Class: Cofactor biosynthesis. Proteins placed by automatic annotation (unreviewed entries).

Sub-pathway: nicotinate D-ribonucleotide from nicotinate
Step 1 of 1: nicotinate phosphoribosyltransferase (EC 6.3.4.21). Genes: FRIFI_0009 (A0A2P2BM79)
  5-phospho-alpha-D-ribose 1-diphosphate + nicotinate + ATP + H2O = nicotinate beta-D-ribonucleotide + ADP + phosphate + diphosphate [RHEA:36163]

Sub-pathway: deamido-NAD(+) from nicotinate D-ribonucleotide
Step 1 of 1: nicotinate-nucleotide adenylyltransferase (EC 2.7.7.18). Genes: nadD (FRIFI_0512, A0A2P2BNW1)
  nicotinate beta-D-ribonucleotide + ATP + H(+) = deamido-NAD(+) + diphosphate [RHEA:22860]

Sub-pathway: NAD(+) from deamido-NAD(+) (ammonia route)
Step 1 of 1: NAD(+) synthase (EC 6.3.1.5). Genes: nadE (FRIFI_2424, A0A2P2BUD5)
  deamido-NAD(+) + NH4(+) + ATP = AMP + diphosphate + NAD(+) + H(+) [RHEA:21188]
